Glycolysis in Xenorhabdus ishibashii

Class: Carbohydrate degradation. Proteins placed by automatic annotation (unreviewed entries).

Sub-pathway: D-glyceraldehyde 3-phosphate and glycerone phosphate from D-glucose
Step 2 of 4: glucose-6-phosphate isomerase (EC 5.3.1.9). Genes: pgi (Xish_01045, A0A2D0KEM9)
  alpha-D-glucose 6-phosphate = beta-D-fructose 6-phosphate [RHEA:11816]
Step 3 of 4: 6-phosphofructokinase (EC 2.7.1.11). Genes: pfkA (Xish_01558, A0A2D0KG07)
  beta-D-fructose 6-phosphate + ATP = beta-D-fructose 1,6-bisphosphate + ADP + H(+) [RHEA:16109]
Step 4 of 4: fructose-bisphosphate aldolase (EC 4.1.2.13). Genes: Xish_00682 (A0A2D0KDP9)
  beta-D-fructose 1,6-bisphosphate = D-glyceraldehyde 3-phosphate + dihydroxyacetone phosphate [RHEA:14729]

Sub-pathway: D-glyceraldehyde 3-phosphate from glycerone phosphate
Step 1 of 1: triose-phosphate isomerase (EC 5.3.1.1). Genes: tpiA (Xish_01556, A0A2D0KG03)
  D-glyceraldehyde 3-phosphate = dihydroxyacetone phosphate [RHEA:18585]

Sub-pathway: pyruvate from D-glyceraldehyde 3-phosphate
Step 2 of 5: phosphoglycerate kinase (EC 2.7.2.3). Genes: pgk (Xish_00683, A0A2D0KE89)
  (2R)-3-phosphoglycerate + ATP = (2R)-3-phospho-glyceroyl phosphate + ADP [RHEA:14801]
Step 3 of 5: phosphoglycerate mutase (2,3-diphosphoglycerate-dependent) (EC 5.4.2.11); phosphoglycerate mutase (2,3-diphosphoglycerate-independent) (EC 5.4.2.12). Genes: gpmB (Xish_02404, A0A2D0KIB0), gpmA (Xish_02803, A0A2D0KJD0)
  (2R)-2-phosphoglycerate = (2R)-3-phosphoglycerate [RHEA:15901]
Step 4 of 5: phosphopyruvate hydratase (EC 4.2.1.11). Genes: eno (Xish_00833, A0A2D0KE84)
  (2R)-2-phosphoglycerate = phosphoenolpyruvate + H2O [RHEA:10164]
Step 5 of 5: pyruvate kinase (EC 2.7.1.40). Genes: Xish_03321 (A0A2D0K9Q8), Xish_03564 (A0A2D0KAL7)
  pyruvate + ATP = phosphoenolpyruvate + ADP + H(+) [RHEA:18157]
